Phospholipid metabolism in Devosia aurantiaca

Class: Lipid metabolism. Proteins placed by automatic annotation (unreviewed entries).

Member: acyl phosphate:glycerol-3-phosphate acyltransferase (EC 2.3.1.275). Genes: plsY (G5575_08315, A0A6M1SR34)
  an acyl phosphate + sn-glycerol 3-phosphate = a 1-acyl-sn-glycero-3-phosphate + phosphate [RHEA:34075]
Member: phosphate acyltransferase (EC 2.3.1.274). Genes: plsX (G5575_16670, A0A6M1SPD3)
  a fatty acyl-[ACP] + phosphate = an acyl phosphate + holo-[ACP] [RHEA:42292]
